Taurine and hypotaurine metabolism - Cardiocondyla obscurior
KEGG pathway cobs00430
Organism: Cardiocondyla obscurior (Eukaryotes > Animals > Insects > Hymenoptera)
Projected from a reference pathway through KEGG orthologs, so not all of it need apply to this organism.
Only part of this genome's gene assignments is listed here.
Class: Metabolism > Metabolism of other amino acids

Reactions
L-Cysteine => 3-Sulfino-L-alanine. L-Cysteine + Oxygen <=> 3-Sulfino-L-alanine (R00893, EC 1.13.11.20). Catalysed by cysteine dioxygenase: 139109193.
L-Cysteate => Taurine. L-Cysteate <=> Taurine + CO2 (R01682, EC 4.1.1.15, 4.1.1.29). Catalysed by glutamate decarboxylase: Gad1 (139105195); sulfinoalanine decarboxylase / aspartate 1-decarboxylase: Black (139101413).
3-Sulfino-L-alanine => Hypotaurine. 3-Sulfino-L-alanine <=> Hypotaurine + CO2 (R02466, EC 4.1.1.15, 4.1.1.29). Catalysed by glutamate decarboxylase: Gad1; sulfinoalanine decarboxylase / aspartate 1-decarboxylase: Black.
Cysteamine => Hypotaurine. Cysteamine + Oxygen <=> Hypotaurine (R02467, EC 1.13.11.19). Catalysed by cysteamine dioxygenase: 139113459.
